Transport, extracellular in Legionella worsleiensis ATCC 49508
Subsystem of EMBL GEMs Legionella worsleiensis ATCC 49508, a genome-scale metabolic model of Legionella worsleiensis ATCC 49508. It holds 26 reactions and 11 genes.
The model file names no subsystems; reactions are grouped by the subsystem or pathway that their identifiers have in BiGG, VMH, KEGG or MetaCyc, so a group may be only a fragment of its pathway.

1. Acetaldehyde reversible transport
   Acetaldehyde [extracellular space] <=> Acetaldehyde [cytosol]
   Genes: none (spontaneous)

2. N-acetylneuraminate proton symport
   N-Acetylneuraminate [extracellular space] + H+ [extracellular space] => N-Acetylneuraminate [cytosol] + H+ [cytosol]
   Genes: WP_058491595.1

3. L arganine reversible transport via proton symport
   L-Arginine [extracellular space] + H+ [extracellular space] => L-Arginine [cytosol] + H+ [cytosol]
   Genes: WP_058492992.1 or WP_058493552.1

4. Aspartate transport via proton symport (2 H)
   L-Aspartate [extracellular space] + 2 H+ [extracellular space] => L-Aspartate [cytosol] + 2 H+ [cytosol]
   Genes: WP_058492008.1

5. Benzoate transport (diffusion)
   Benzoate [extracellular space] <=> Benzoate [cytosol]
   Genes: none (spontaneous)

6. Choline transport via proton symport
   Choline [extracellular space] + H+ [extracellular space] <=> Choline [cytosol] + H+ [cytosol]

7. CO2 transporter via diffusion
   CO2 [extracellular space] <=> CO2 [cytosol]
   Genes: none (spontaneous)

8. Ethanolamine transport via diffusion  extracellular
   Ethanolamine [extracellular space] <=> Ethanolamine [cytosol]

9. Fumarate transport via proton symport (2 H)
   Fumarate [extracellular space] + 2 H+ [extracellular space] => Fumarate [cytosol] + 2 H+ [cytosol]
   Genes: WP_058492008.1

10. D-glucose transport in via proton symport
   D-Glucose [extracellular space] + H+ [extracellular space] => D-Glucose [cytosol] + H+ [cytosol]
   Genes: WP_058492317.1

11. Glycolate transport via proton symport, reversible
   Glycolate [extracellular space] + H+ [extracellular space] <=> Glycolate [cytosol] + H+ [cytosol]

12. Guanine reversible transport via proton symport
   Guanine [extracellular space] + H+ [extracellular space] => Guanine [cytosol] + H+ [cytosol]
   Genes: WP_058492420.1

13. H2O transport via diffusion
   H2O [extracellular space] <=> H2O [cytosol]
   Genes: none (spontaneous)

14. H2St
   Hydrogen sulfide [extracellular space] <=> Hydrogen sulfide [cytosol]
   Genes: none (spontaneous)

15. Hypoxanthine reversible transport via proton symport
   H+ [extracellular space] + Hypoxanthine [extracellular space] => H+ [cytosol] + Hypoxanthine [cytosol]
   Genes: WP_058492420.1

16. Potassium reversible transport  via proton symport
   H+ [extracellular space] + Potassium [extracellular space] => H+ [cytosol] + Potassium [cytosol]
   Genes: WP_058492470.1 or WP_058494265.1

17. Lactose transport via proton symport
   H+ [extracellular space] + Lactose [extracellular space] <=> H+ [cytosol] + Lactose [cytosol]

18. Malate transport via proton symport (2 H)
   2 H+ [extracellular space] + L-Malate [extracellular space] => 2 H+ [cytosol] + L-Malate [cytosol]
   Genes: WP_058492008.1

19. Ammonia reversible transport
   Ammonium [extracellular space] <=> Ammonium [cytosol]
   Genes: none (spontaneous)

20. O2 transport  diffusion
   O2 [extracellular space] <=> O2 [cytosol]
   Genes: none (spontaneous)

21. Phosphate reversible transport via symport
   H+ [extracellular space] + Phosphate [extracellular space] <=> H+ [cytosol] + Phosphate [cytosol]
   Genes: WP_058492991.1 or WP_058493408.1

22. L proline reversible transport via proton symport
   H+ [extracellular space] + L-Proline [extracellular space] <=> H+ [cytosol] + L-Proline [cytosol]
   Genes: WP_058492750.1

23. Putrescine/ornithine antiporter
   Ornithine [cytosol] + Putrescine [extracellular space] <=> Putrescine [cytosol] + Ornithine [extracellular space]

24. Succinate transport via proton symport (2 H)
   2 H+ [extracellular space] + Succinate [extracellular space] => 2 H+ [cytosol] + Succinate [cytosol]
   Genes: WP_058492008.1

25. Succinate transport via proton symport
   H+ [extracellular space] + Succinate [extracellular space] <=> H+ [cytosol] + Succinate [cytosol]
   Genes: WP_058492008.1

26. Xanthine reversible transport
   Xanthine [extracellular space] <=> Xanthine [cytosol]

Genes: WP_058491595.1, WP_058492992.1, WP_058493552.1, WP_058492008.1, WP_058492317.1, WP_058492420.1, WP_058492470.1, WP_058494265.1, WP_058492991.1, WP_058493408.1, WP_058492750.1